A KEGG organism pathway
Organism: Trueperella pecoris (Prokaryotes > Bacteria > Actinomycetota > Trueperella)
The steps and any description are KEGG's general ones. This genome's genes are matched to them by orthology.

Reactions
CDP-choline + (FucNAc4N)1 (GalNAc)2 (Glc)1 (Rib-ol)1 (P)1 (PP-Und)1 => (Cho)1 (FucNAc4N)1 (GalNAc)2 (Glc)1 (Rib-ol)1 (P)2 (PP-Und)1. CDP-choline + G13199 <=> CMP + G13200 (R12821, EC 2.7.8.-). Catalysed by lipopolysaccharide cholinephosphotransferase: HLG82_06675.
di-trans,poly-cis-Undecaprenyl diphosphate => di-trans,poly-cis-Undecaprenyl phosphate. di-trans,poly-cis-Undecaprenyl diphosphate + H2O <=> di-trans,poly-cis-Undecaprenyl phosphate + Orthophosphate (R05627, EC 3.6.1.27). Catalysed by undecaprenyl-diphosphatase: uppP (HLG82_04545).
UDP-N-acetyl-D-glucosamine + di-trans,poly-cis-Undecaprenyl phosphate => N-Acetyl-alpha-D-glucosaminyl-diphospho-ditrans,octacis-undecaprenol. UDP-N-acetyl-D-glucosamine + di-trans,poly-cis-Undecaprenyl phosphate <=> N-Acetyl-alpha-D-glucosaminyl-diphospho-ditrans,octacis-undecaprenol + UMP (R12859, EC 2.7.8.33). Catalysed by UDP-GlcNAc:undecaprenyl-phosphate/decaprenyl-phosphate GlcNAc-1-phosphate transferase: HLG82_07185.

Compounds on the reference map, across all species
UDP-N-acetyl-alpha-D-glucosamine; Choline; D-Alanine; CDP-choline; Phosphatidylglycerol; CDP-glycerol; Choline phosphate; 1,2-Diacyl-sn-glycerol; CDP-ribitol; di-trans,poly-cis-Undecaprenyl diphosphate; UDP-2-acetamido-4-dehydro-2,6-dideoxyglucose; di-trans,poly-cis-Undecaprenyl phosphate; N-Acetyl-beta-D-mannosaminyl-(1->4)-N-acetyl-alpha-D-glucosaminyl-diphospho-ditrans,octacis-undecaprenol; UDP-D-glucose; UDP-D-galactose; UDP-N-acetyl-D-glucosamine; UDP-N-acetyl-D-galactosamine; UDP-N-acetyl-D-mannosamine; beta-GlcNAc-P-undecaprenol; N-Acetyl-alpha-D-glucosaminyl-diphospho-ditrans,octacis-undecaprenol; 4-O-[(2R)-1-Glycerophospho]-N-acetyl-beta-D-mannosaminyl-(1->4)-N-acetyl-alpha-D-glucosaminyl-diphospho-ditrans,octacis-undecaprenol; PolyGroP-WTA; alpha-Glycosylated WTA; Und-PP-GlcNAc-ManNAc-GroP-RboP; PolyRboP-WTA; beta-Glycosylated WTA; (Ala)1 (Glc)1 (GlcNAc)1 (Gro)1 (ManNAc)1 (Rib-ol)2 (*)1 (P)3 (PP-Und)1; (GlcNAc)1 (Gro)2 (ManNAc)1 (P)2 (PP-Und)1; (GlcNAc)1 (Gro)2 (ManNAc)1 (Rib-ol)1 (*)1 (P)3 (PP-Und)1; alpha-O-GlcNAcylated WTA; (Ala)1 (GlcNAc)2 (Gro)2 (ManNAc)1 (Rib-ol)1 (*)1 (P)3 (PP-Und)1; beta-O-GlcNAcylated WTA; (Ala)1 (GlcNAc)2 (Gro)2 (ManNAc)1 (Rib-ol)1 (*)1 (P)3 (PP-Und)1; (GlcNAc)2 (Gro)2 (ManNAc)1 (Rib-ol)1 (*)1 (P)3 (PP-Und)1; (Ala)1 (GlcNAc)2 (Gro)2 (ManNAc)1 (Rib-ol)1 (*)1 (P)3 (PP-Und)1; (Ala)1 (Glc)1 (GlcNAc)1 (Gro)2 (ManNAc)1 (*)1 (P)2 (PP-Und)1; beta-Glc-DAG; Glc2-DAG; GroP-Glc2DAG; Polyglycerolphosphate lipoteichoic acid; (DAG)1 (Glc)2 (GlcNAc)1 (Gro)2 (*)1 (P)2; (Ala)1 (DAG)1 (Glc)2 (GlcNAc)1 (Gro)2 (*)1 (P)2; alpha-Glc-DAG; GalGlc-DAG; GroP-Gal-Glc-DAG; Polyglycerolphosphate lipoteichoic acid; Und-P-Gal; (DAG)1 (Gal)2 (Glc)1 (Gro)2 (*)1 (P)2; (Ala)1 (DAG)1 (Gal)2 (Glc)1 (Gro)2 (*)1 (P)2; UDP-AATGal; (FucNAc4N)1 (PP-Und)1; (FucNAc4N)1 (Glc)1 (PP-Und)1; (FucNAc4N)1 (Glc)1 (Rib-ol)1 (P)1 (PP-Und)1; (FucNAc4N)1 (GalNAc)1 (Glc)1 (Rib-ol)1 (P)1 (PP-Und)1; (FucNAc4N)1 (GalNAc)2 (Glc)1 (Rib-ol)1 (P)1 (PP-Und)1; (Cho)1 (FucNAc4N)1 (GalNAc)2 (Glc)1 (Rib-ol)1 (P)2 (PP-Und)1; (Cho)2 (FucNAc4N)1 (GalNAc)2 (Glc)1 (Rib-ol)1 (P)3 (PP-Und)1; (Cho)4 (FucNAc4N)2 (GalNAc)4 (Glc)2 (Rib-ol)2 (*)1 (P)6 (PP-Und)1; (Cho)4 (DAG)1 (FucNAc4N)2 (GalNAc)4 (Glc)3 (Rib-ol)2 (*)1 (P)6

Name of this pathway: Teichoic acid biosynthesis - Trueperella pecoris
KEGG pathway tpec00552
Class: Metabolism > Glycan biosynthesis and metabolism

Teichoic acids (TAs) are a class of cell surface glycopolymers found in the cell wall of Gram-positive bacteria. They are anionic polymers consisting of glycerol phosphate (GroP) or ribitol phosphate (RboP) repeat units linked by phosphodiester bonds. There are two types of teichoic acids: wall teichoic acid (WTA), which is attached to peptidoglycan by a disaccharide linkage unit, and lipoteichoic acid (LTA), which is attached to the plasma membrane by the Glc-DAG anchor. The repat units of both WTA and LTA may further be modified by glycosyl residues and/or D-alanine esters, generating structural variations.

Related pathways
Glycerolipid metabolism; Terpenoid backbone biosynthesis
